Pathway: D-Amino acid metabolism - Streptococcus alactolyticus
KEGG pathway sacy00470
Organism: Streptococcus alactolyticus (Prokaryotes > Bacteria > Bacilli > Streptococcus)
Genes are placed on KEGG's reference pathway by orthology. The organism may not use every step.
Class: Metabolism > Metabolism of other amino acids

Reactions
* L-Alanine <=> D-Alanine (R00401, EC 5.1.1.1). Catalysed by alanine racemase: alr (O6R09_07750).
* D-Alanine => D-Alanyl-D-alanine. ATP + 2 D-Alanine <=> ADP + Orthophosphate + D-Alanyl-D-alanine (R01150, EC 6.3.2.4). Catalysed by D-alanine-D-alanine ligase: O6R09_02775.
* D-Alanine => O-D-Alanyl-poly(ribitol phosphate). ATP + D-Alanine + Poly(ribitol phosphate) <=> AMP + Diphosphate + O-D-Alanyl-poly(ribitol phosphate) (R02718, EC 6.1.1.13). Catalysed by D-alanine--poly(phosphoribitol) ligase subunit 2: dltC (O6R09_08495).
* D-Glutamate => UDP-N-acetylmuramoyl-L-alanyl-D-glutamate. ATP + UDP-N-acetylmuramoyl-L-alanine + D-Glutamate <=> ADP + Orthophosphate + UDP-N-acetylmuramoyl-L-alanyl-D-glutamate (R02783, EC 6.3.2.9). Catalysed by UDP-N-acetylmuramoylalanine--D-glutamate ligase: murD (O6R09_02490).
* L-Glutamate <=> D-Glutamate (R00260, EC 5.1.1.3). Catalysed by glutamate racemase: racE (O6R09_07410).
* meso-2,6-Diaminoheptanedioate => L-Lysine. meso-2,6-Diaminoheptanedioate <=> L-Lysine + CO2 (R00451, EC 4.1.1.20). Catalysed by diaminopimelate decarboxylase: O6R09_07420.
